Riboflavin metabolism in Flavobacterium frigidarium
Subsystem of Flavobacterium_frigidarium_S12_bc09_testmultiplegenomes (TheMEMOLab/SalmonMicrobialGenomeAtlas_SMGA), a genome-scale metabolic model of Flavobacterium frigidarium. It holds 9 reactions and 6 genes.
The model file names no subsystems; reactions are grouped by the subsystem or pathway that their identifiers have in BiGG, VMH, KEGG or MetaCyc, so a group may be only a fragment of its pathway.

1. GTP 7 8 8 9 dihydrolase diphosphate forming (R_rxn00300), EC 3.5.4.25
   3 H2O + GTP -> 3 H+ + Diphosphate + Formate + 2 5 Diamino 6 hydroxy 4 5 phosphoribosylamino pyrimidine  (cytosol)
   Genes: Flavobacterium_frigidarium_S12_bc09__testmultiplegenomes.RAST.CDS.2153

2. 2 5 Diamino 6 hydroxy 4 5 phosphoribosylamino pyrimidine 2 aminohydrolase (R_rxn02475), EC 3.5.4.26
   H2O + H+ + 2 5 Diamino 6 hydroxy 4 5 phosphoribosylamino pyrimidine -> Ammonium + 5-Amino-6-(5'-phosphoribosylamino)uracil  (cytosol)
   Genes: Flavobacterium_frigidarium_S12_bc09__testmultiplegenomes.RAST.CDS.677

3. 5 amino 6 5 phosphoribitylaminouracil NADP plus 1 oxidoreductase (R_rxn02474), EC 1.1.1.193
   Nicotinamide adenine dinucleotide phosphate + 5-Amino-6-(5'-phosphoribitylamino)uracil <-> H+ + Nicotinamide adenine dinucleotide phosphate - reduced + 5-Amino-6-(5'-phosphoribosylamino)uracil  (cytosol)
   Genes: Flavobacterium_frigidarium_S12_bc09__testmultiplegenomes.RAST.CDS.677

4. D ribulose 5 phosphate formate lyase L 3 4 dihydroxybutan 2 one 4 phosphate forming (R_rxn05040), EC 4.1.99.12
   D-Ribulose 5-phosphate -> H+ + Formate + 3,4-dihydroxy-2-butanone 4-phosphate  (cytosol)
   Genes: Flavobacterium_frigidarium_S12_bc09__testmultiplegenomes.RAST.CDS.2153 or Flavobacterium_frigidarium_S12_bc09__testmultiplegenomes.RAST.CDS.1522

5. 5 amino 6 D ribitylaminouracil butanedionetransferase (R_rxn03080), EC 2.5.1.78
   4-(1-D-Ribitylamino)-5-aminouracil + 3,4-dihydroxy-2-butanone 4-phosphate -> 2 H2O + H+ + Phosphate + 6,7-Dimethyl-8-(1-D-ribityl)lumazine  (cytosol)
   Genes: Flavobacterium_frigidarium_S12_bc09__testmultiplegenomes.RAST.CDS.2549

6. 6 7 Dimethyl 8 1 D ribityllumazine 6 7 dimethyl 8 1 D ribityllumazine 2 3 butanediyltransferase (R_rxn00048), EC 2.5.1.9
   H+ + 2 6,7-Dimethyl-8-(1-D-ribityl)lumazine -> Riboflavin + 4-(1-D-Ribitylamino)-5-aminouracil  (cytosol)
   Genes: Flavobacterium_frigidarium_S12_bc09__testmultiplegenomes.RAST.CDS.175

7. ATP riboflavin 5 phosphotransferase (R_rxn00392), EC 2.7.1.26
   ATP + Riboflavin <-> H+ + ADP + FMN  (cytosol)
   Genes: Flavobacterium_frigidarium_S12_bc09__testmultiplegenomes.RAST.CDS.3108

8. ATP FMN adenylyltransferase (R_rxn00122), EC 2.7.7.2
   ATP + FMN -> Diphosphate + Flavin adenine dinucleotide oxidized  (cytosol)
   Genes: Flavobacterium_frigidarium_S12_bc09__testmultiplegenomes.RAST.CDS.3108

9. 2 5 diamino 6 ribitylamino 43H pyrimidinone 5 phosphate deaminase (R_rxn10506), EC 3.5.4.-
   H2O + H+ + 2,5-diamino-6-ribitylamino-4(3H)-pyrimidinone 5'-phosphate -> Ammonium + 5-Amino-6-(5'-phosphoribitylamino)uracil  (cytosol)
   Genes: Flavobacterium_frigidarium_S12_bc09__testmultiplegenomes.RAST.CDS.677

Genes: Flavobacterium_frigidarium_S12_bc09__testmultiplegenomes.RAST.CDS.175, Flavobacterium_frigidarium_S12_bc09__testmultiplegenomes.RAST.CDS.3108, Flavobacterium_frigidarium_S12_bc09__testmultiplegenomes.RAST.CDS.2153, Flavobacterium_frigidarium_S12_bc09__testmultiplegenomes.RAST.CDS.677, Flavobacterium_frigidarium_S12_bc09__testmultiplegenomes.RAST.CDS.2549, Flavobacterium_frigidarium_S12_bc09__testmultiplegenomes.RAST.CDS.1522